A KEGG organism pathway
Organism: Cynoglossus semilaevis (tongue sole) (Eukaryotes > Animals > Fishes > other Teleostei)
The steps and any description are KEGG's general ones. This genome's genes are matched to them by orthology.

Reaction sequence 1 (genes listed for only part of it)
1. L-Histidine => Urocanate. L-Histidine <=> Urocanate + Ammonia (R01168, EC 4.3.1.3). Catalysed by histidine ammonia-lyase: hal (103380540).
2. Urocanate => 4-Imidazolone-5-propanoate. 4-Imidazolone-5-propanoate <=> Urocanate + H2O (R02914, EC 4.2.1.49). Catalysed by urocanate hydratase: uroc1 (103385925).
3. 4-Imidazolone-5-propanoate => N-Formimino-L-glutamate. 4-Imidazolone-5-propanoate + H2O <=> N-Formimino-L-glutamate (R02288, EC 3.5.2.7). Catalysed by imidazolonepropionase: amdhd1 (103382565).
4. N-Formimino-L-glutamate => N-Formyl-L-glutamate. Reaction R02286. No gene is listed for this step.
5. N-Formyl-L-glutamate => L-Glutamate. Reaction R00525. No gene is listed for this step.
Alternative to steps 4-5: N-Formimino-L-glutamate <=> L-Glutamate. 5-Formiminotetrahydrofolate + L-Glutamate <=> Tetrahydrofolate + N-Formimino-L-glutamate (R02287, EC 2.1.2.5). Catalysed by glutamate formiminotransferase / formiminotetrahydrofolate cyclodeaminase: ftcd (103389813).

Further reactions
Imidazole-4-acetaldehyde => Imidazole-4-acetate. Imidazole-4-acetaldehyde + NAD+ + H2O <=> Imidazole-4-acetate + NADH + H+ (R04065, EC 1.2.1.3). Catalysed by aldehyde dehydrogenase (NAD+): 103377642, aldh3a2a (103377643), aldh3a2b (103395474), aldh2 (103388719), aldh16a1 (103393714); aldehyde dehydrogenase family 9 member A1: aldh9a1b (103395824), 103398401; aldehyde dehydrogenase family 7 member A1: aldh7a1 (103393055).
N-Formyl-L-aspartate => L-Aspartate. N-Formyl-L-aspartate + H2O <=> Formate + L-Aspartate (R00526, EC 3.5.1.15). Catalysed by aspartoacylase: aspa (103394877).
Carnosine => L-Histidine. Carnosine + H2O <=> beta-Alanine + L-Histidine (R01166, EC 3.4.13.18). Catalysed by cytosolic nonspecific dipeptidase: cndp2 (103394277).
L-Histidine => Histamine. L-Histidine <=> Histamine + CO2 (R01167, EC 4.1.1.22). Catalysed by histidine decarboxylase: hdc (103379072).
Histamine => Imidazole-4-acetaldehyde. Histamine + Oxygen + H2O <=> Imidazole-4-acetaldehyde + Ammonia + Hydrogen peroxide (R02150, EC 1.4.3.22). Catalysed by diamine oxidase: aoc1 (103376876).
Histamine => N-Methylhistamine. S-Adenosyl-L-methionine + Histamine <=> S-Adenosyl-L-homocysteine + N-Methylhistamine (R02155, EC 2.1.1.8). Catalysed by histamine N-methyltransferase: hnmt (103392316).
N-Methylhistamine => Methylimidazole acetaldehyde. N-Methylhistamine + H2O + Oxygen <=> Methylimidazole acetaldehyde + Ammonia + Hydrogen peroxide (R04674, EC 1.4.3.22, 1.4.3.4). Catalysed by monoamine oxidase: maoa (103391527); diamine oxidase: aoc1.
Methylimidazole acetaldehyde => Methylimidazoleacetic acid. Methylimidazole acetaldehyde + NAD+ + H2O <=> Methylimidazoleacetic acid + NADH + H+ (R04996, EC 1.2.1.5). Catalysed by aldehyde dehydrogenase (NAD(P)+): aldh3b1 (103393585), aldh3b4 (103397337).
Carnosine => beta-Alanyl-N(pi)-methyl-L-histidine. S-Adenosyl-L-methionine + Carnosine <=> S-Adenosyl-L-homocysteine + beta-Alanyl-N(pi)-methyl-L-histidine (R02144, EC 2.1.1.22). Catalysed by carnosine N-methyltransferase: carnmt1 (103398028).

Compounds on the reference map, across all species
L-Glutamate; 2-Oxoglutarate; L-Aspartate; 5-Phospho-alpha-D-ribose 1-diphosphate; L-Histidine; Carnosine; Histamine; N-Formimino-L-glutamate; Urocanate; L-Histidinol; N-Formyl-L-aspartate; N-Formyl-L-glutamate; L-Histidinol phosphate; N(pi)-Methyl-L-histidine; beta-Alanyl-N(pi)-methyl-L-histidine; 3-(Imidazol-4-yl)-2-oxopropyl phosphate; L-Histidinal; 1-(5-Phospho-D-ribosyl)-ATP; Phosphoribosyl-AMP; Imidazole-4-acetate; Imidazol-5-yl-pyruvate; N-Formimino-L-aspartate; 4-Imidazolone-5-propanoate; 1-(5-Phosphoribosyl)imidazole-4-acetate; D-erythro-1-(Imidazol-4-yl)glycerol 3-phosphate; 1-(5'-Phosphoribosyl)-5-amino-4-imidazolecarboxamide; 5-(5-Phospho-D-ribosylaminoformimino)-1-(5-phosphoribosyl)-imidazole-4-carboxamide; N-(5'-Phospho-D-1'-ribulosylformimino)-5-amino-1-(5''-phospho-D-ribosyl)-4-imidazolecarboxamide; N-Methylhistamine; Imidazole-4-acetaldehyde; (1-Ribosylimidazole)-4-acetate; 4-Imidazolone-5-acetate; 4-(beta-Acetylaminoethyl)imidazole; Hydantoin-5-propionate; Imidazole lactate; Ergothioneine; Thiourocanic acid; 4-Oxoglutaramate; Hercynine; Methylimidazole acetaldehyde; Methylimidazoleacetic acid; N-Carbamyl-L-glutamate; Isoglutamine; Formylisoglutamine; Dihydrourocanate; S-(Hercyn-2-yl)-L-cysteine S-oxide; gamma-L-Glutamyl-S-(hercyn-2-yl)-L-cysteine S-oxide

Name of this pathway: Histidine metabolism - Cynoglossus semilaevis (tongue sole)
KEGG pathway csem00340
Class: Metabolism > Amino acid metabolism

Modules complete in this genome
Histidine degradation, histidine => N-formiminoglutamate => glutamate (M00045)

Related pathways
Pentose phosphate pathway; Purine metabolism; Alanine, aspartate and glutamate metabolism
